GMP biosynthesis in Blautia hansenii DSM 20583

Class: Purine metabolism. Proteins placed by automatic annotation (unreviewed entries).

Sub-pathway: GMP from XMP (L-Gln route)
Step 1 of 1: GMP synthase (glutamine-hydrolyzing) (EC 6.3.5.2). Genes: guaA (BLAHAN_07051, C9LC93)
  XMP + L-glutamine + ATP + H2O = GMP + L-glutamate + AMP + diphosphate + 2 H(+) [RHEA:11680]

Not placed at a step:
Other members. Genes: guaA (BLAHAN_04069, C9L426)
